# D-Amino acid metabolism - Calonectris borealis (Cory's shearwater)
KEGG pathway cbor00470
Organism: Calonectris borealis (Cory's shearwater) (Eukaryotes > Animals > Birds > other Neoaves)
Projected from a reference pathway through KEGG orthologs, so not all of it need apply to this organism.
Only part of this genome's gene assignments is listed here.
Class: Metabolism > Metabolism of other amino acids

Reactions
- cis-4-Hydroxy-D-proline => 1-Pyrroline-4-hydroxy-2-carboxylate. cis-4-Hydroxy-D-proline + Oxygen <=> 1-Pyrroline-4-hydroxy-2-carboxylate + Hydrogen peroxide (R04221, EC 1.4.3.3). Catalysed by D-amino-acid oxidase: DAO (142089962).
- D-Ornithine => 5-Amino-2-oxopentanoic acid. D-Ornithine + H2O + Oxygen <=> 5-Amino-2-oxopentanoic acid + Ammonia + Hydrogen peroxide (R02457, EC 1.4.3.3). Catalysed by D-amino-acid oxidase: DAO.
- D-Arginine => 5-Guanidino-2-oxopentanoate. D-Arginine + H2O + Oxygen <=> 5-Guanidino-2-oxopentanoate + Ammonia + Hydrogen peroxide (R02923, EC 1.4.3.3). Catalysed by D-amino-acid oxidase: DAO.
- D-Aspartate => Oxaloacetate. D-Aspartate + H2O + Oxygen <=> Oxaloacetate + Ammonia + Hydrogen peroxide (R00359, EC 1.4.3.1). Catalysed by D-aspartate oxidase: DDO (142080375).
- D-Glutamine => D-Glutamate. D-Glutamine + H2O <=> D-Glutamate + Ammonia (R01579, EC 3.5.1.2). Catalysed by glutaminase: GLS (142083743).
- D-Glutamate => 5-Oxo-D-proline. D-Glutamate <=> 5-Oxo-D-proline + H2O (R01583, EC 4.2.1.48). Catalysed by D-glutamate cyclase: DGLUCY (142082791).
- L-Serine <=> D-Serine (R00589, EC 5.1.1.18). Catalysed by serine racemase: SRR (142090595).
- D-Serine <=> Pyruvate. D-Serine <=> Pyruvate + Ammonia (R00221, EC 4.3.1.18). Catalysed by D-serine ammonia-lyase: 142078358.
- D-Proline => 1-Pyrroline-2-carboxylate. D-Proline + Oxygen <=> 1-Pyrroline-2-carboxylate + Hydrogen peroxide (R02894, EC 1.4.3.3). Catalysed by D-amino-acid oxidase: DAO.
